Tetrahydrofolate interconversion in Paracoccus aminovorans

Class: One-carbon metabolism. Proteins placed by automatic annotation (unreviewed entries).

Member: methylenetetrahydrofolate reductase (NADH) (EC 1.5.1.54); methylenetetrahydrofolate reductase [NAD(P)H] (EC 1.5.1.20). Genes: SAMN04488021_11456 (A0A1I3AE34), SAMN04488021_11811 (A0A1I3AZC0)
  (6S)-5-methyl-5,6,7,8-tetrahydrofolate + NAD(+) = (6R)-5,10-methylene-5,6,7,8-tetrahydrofolate + NADH + H(+) [RHEA:19821]
Member: formate--tetrahydrofolate ligase (EC 6.3.4.3). Genes: fhs (SAMN04488021_12411, A0A1I3BR50), fhs (SAMN04488021_14628, A0A1I3EAH7)
  (6S)-5,6,7,8-tetrahydrofolate + formate + ATP = (6R)-10-formyltetrahydrofolate + ADP + phosphate [RHEA:20221]
Member: methylenetetrahydrofolate dehydrogenase (NADP(+)) (EC 1.5.1.5); methenyltetrahydrofolate cyclohydrolase (EC 3.5.4.9). Genes: folD (SAMN04488021_11145, A0A1I2ZXZ8), folD (SAMN04488021_14629, A0A1I3EBA1), folD (SAMN04488021_1622, A0A1I3F563)
  (6R)-5,10-methylene-5,6,7,8-tetrahydrofolate + NADP(+) = (6R)-5,10-methenyltetrahydrofolate + NADPH [RHEA:22812]
  (6R)-5,10-methenyltetrahydrofolate + H2O = (6R)-10-formyltetrahydrofolate + H(+) [RHEA:23700]
